Glycolysis in Henriciella mobilis

Class: Carbohydrate degradation. Proteins placed by automatic annotation (unreviewed entries).

Sub-pathway: D-glyceraldehyde 3-phosphate and glycerone phosphate from D-glucose
Step 2 of 4: glucose-6-phosphate isomerase (EC 5.3.1.9). Genes: pgi (D1223_09660, A0A399RE77)
  alpha-D-glucose 6-phosphate = beta-D-fructose 6-phosphate [RHEA:11816]

Sub-pathway: D-glyceraldehyde 3-phosphate from glycerone phosphate
Step 1 of 1: triose-phosphate isomerase (EC 5.3.1.1). Genes: tpiA (D1223_11890, A0A399REV6)
  D-glyceraldehyde 3-phosphate = dihydroxyacetone phosphate [RHEA:18585]

Sub-pathway: pyruvate from D-glyceraldehyde 3-phosphate
Step 2 of 5: phosphoglycerate kinase (EC 2.7.2.3). Genes: pgk (D1223_06480, A0A399RFD6)
  (2R)-3-phosphoglycerate + ATP = (2R)-3-phospho-glyceroyl phosphate + ADP [RHEA:14801]
Step 3 of 5: phosphoglycerate mutase (2,3-diphosphoglycerate-dependent) (EC 5.4.2.11); phosphoglycerate mutase (2,3-diphosphoglycerate-independent) (EC 5.4.2.12). Genes: gpmA (D1223_06545, A0A399RFZ7)
  (2R)-2-phosphoglycerate = (2R)-3-phosphoglycerate [RHEA:15901]
Step 4 of 5: phosphopyruvate hydratase (EC 4.2.1.11). Genes: eno (D1223_11910, A0A399RBI0)
  (2R)-2-phosphoglycerate = phosphoenolpyruvate + H2O [RHEA:10164]
Step 5 of 5: pyruvate kinase (EC 2.7.1.40). Genes: pyk (D1223_06590, A0A399RJY4)
  pyruvate + ATP = phosphoenolpyruvate + ADP + H(+) [RHEA:18157]

Not placed at a step:
Other members. Genes: D1223_06475 (A0A399RKJ9)
